Lipid IV(A) biosynthesis in Flavobacterium columnare ATCC 49512

Class: Glycolipid biosynthesis. Proteins placed by automatic annotation (unreviewed entries).

Sub-pathway: lipid IV(A) from (3R)-3-hydroxytetradecanoyl-[acyl-carrier-protein] and UDP-N-acetyl-alpha-D-glucosamine
Step 2 of 6: UDP-3-O-acyl-N-acetylglucosamine deacetylase (EC 3.5.1.108); 3-hydroxyacyl-[acyl-carrier-protein] dehydratase (EC 4.2.1.59). Genes: lpxC (FCOL_00260, G8X6L5)
  a UDP-3-O-[(3R)-3-hydroxyacyl]-N-acetyl-alpha-D-glucosamine + H2O = a UDP-3-O-[(3R)-3-hydroxyacyl]-alpha-D-glucosamine + acetate [RHEA:67816]
  a (3R)-hydroxyacyl-[ACP] = a (2E)-enoyl-[ACP] + H2O [RHEA:13097]
Step 6 of 6: tetraacyldisaccharide 4'-kinase (EC 2.7.1.130). Genes: lpxK (FCOL_01095, G8X917)
  a lipid A disaccharide + ATP = a lipid IVA + ADP + H(+) [RHEA:67840]
